Organism: Paenibacillus lentus. Proteins placed by automatic annotation (unreviewed entries).

Sub-pathway: chorismate from D-erythrose 4-phosphate and phosphoenolpyruvate
Step 2 of 7: 3-dehydroquinate synthase (EC 4.2.3.4). Genes: aroB (EIM92_14260, A0A3Q8S558)
  7-phospho-2-dehydro-3-deoxy-D-arabino-heptonate = 3-dehydroquinate + phosphate [RHEA:21968]
Step 3 of 7: 3-dehydroquinate dehydratase (EC 4.2.1.10). Genes: aroQ (EIM92_13535, A0A3S8RVK6)
  3-dehydroquinate = 3-dehydroshikimate + H2O [RHEA:21096]
Step 4 of 7: shikimate dehydrogenase (NADP(+)) (EC 1.1.1.25); quinate/shikimate dehydrogenase [NAD(P)(+)] (EC 1.1.1.282); quinate/shikimate dehydrogenase (NAD(+)) (EC 1.1.1.24). Genes: aroE (EIM92_11860, A0A3Q8S4T9)
  shikimate + NADP(+) = 3-dehydroshikimate + NADPH + H(+) [RHEA:17737]
  shikimate + NAD(+) = 3-dehydroshikimate + NADH + H(+) [RHEA:17741]
  L-quinate + NAD(+) = 3-dehydroquinate + NADH + H(+) [RHEA:22364]
Step 5 of 7: shikimate kinase (EC 2.7.1.71). Genes: aroK (EIM92_12970, A0A3Q8S7L4)
  shikimate + ATP = 3-phosphoshikimate + ADP + H(+) [RHEA:13121]
Step 6 of 7: 3-phosphoshikimate 1-carboxyvinyltransferase (EC 2.5.1.19). Genes: aroA (EIM92_12975, A0A3Q8SBH8)
  3-phosphoshikimate + phosphoenolpyruvate = 5-O-(1-carboxyvinyl)-3-phosphoshikimate + phosphate [RHEA:21256]
Step 7 of 7: chorismate synthase (EC 4.2.3.5). Genes: aroC (EIM92_16895, A0A3S8RX79)
  5-O-(1-carboxyvinyl)-3-phosphoshikimate = chorismate + phosphate [RHEA:21020]

Pathway: chorismate biosynthesis (metabolic intermediate biosynthesis) in Paenibacillus lentus.
